FoF1-type ATP synthase in Crocosphaera subtropica ATCC 51142

Genome GCF_000017845.1 (Cyanobacteriota); 10 of 12 orthologous groups present.

- AtpA, FoF1-type ATP synthase, alpha subunit (COG0056; EC 7.1.2.2): CCE_RS07105 (WP_009544309.1, 502 aa), CCE_RS21130 (WP_009543458.1, 503 aa)
- AtpD, FoF1-type ATP synthase, beta subunit (COG0055; EC 7.1.2.2): CCE_RS07150 (WP_009544317.1, 473 aa), CCE_RS13290 (WP_009544507.1, 483 aa)
- AtpG, FoF1-type ATP synthase, gamma subunit (COG0224; EC 7.1.2.2): CCE_RS06350 (WP_009544165.1, 299 aa), CCE_RS21135 (WP_009543457.1, 314 aa)
- AtpH, FoF1-type ATP synthase, delta subunit (COG0712; EC 7.1.2.2): CCE_RS21125 (WP_009543459.1, 185 aa)
- AtpC, FoF1-type ATP synthase, epsilon subunit (COG0355; EC 7.1.2.2): CCE_RS07145 (WP_009544316.1, 133 aa), CCE_RS13285 (WP_009544508.1, 136 aa)
- AtpB, FoF1-type ATP synthase, membrane subunit a (COG0356; EC 7.1.2.2): CCE_RS07130 (WP_009544313.1, 230 aa), CCE_RS21105 (WP_009543462.1, 251 aa)
- AtpF, FoF1-type ATP synthase, membrane subunit b or b' (COG0711; EC 7.1.2.2): CCE_RS07120 (WP_009544312.1, 244 aa), CCE_RS21115 (WP_009543461.1, 143 aa), CCE_RS21120 (WP_009543460.1, 178 aa)
- AtpE, FoF1-type ATP synthase, membrane subunit c/Archaeal/vacuolar-type H+-ATPase, subunit K (COG0636; EC 7.1.2.2): CCE_RS07125 (WP_008278493.1, 92 aa), CCE_RS21110 (WP_007303504.1, 81 aa)
- Atp1, FoF1-type ATP synthase subunit Atp1, cyanobacterial family (COG5756; EC 7.1.2.2): CCE_RS21100 (WP_009543463.1, 139 aa)
- AtpR, Na+-translocating membrane ATPase (N-ATPase) assembly subunit AtpR (COG5757; EC 7.1.2.2): CCE_RS07135 (WP_009544314.1, 98 aa)
Not found in this genome: AtpI (COG3312), AtpZ (COG5336)
